Caprolactam degradation in Xenopus tropicalis
Subsystem of Path2Models BMID000000141255, a genome-scale metabolic model of Xenopus tropicalis. It holds 2 reactions and 4 genes.
The model assigns no subsystems; reactions are grouped by the KEGG pathway of their KEGG reaction, so a group may be only a fragment of its pathway. Arrows are two-way because the pipeline did not curate directions.

- H2O + 2,3-didehydroadipoyl-CoA ⇌ 3-hydroxyadipyl-CoA in the intracellular. (3S)-3-hydroxyacyl-CoA hydro-lyase (EC 4.2.1.17), encoded by ehhadh or hadha or echs1. KEGG R06942.
- H(+) + NADH(2-) + 3-oxoadipyl-CoA(5-) ⇌ 3-hydroxyadipyl-CoA + NAD(+) in the intracellular. (S)-3-hydroxyacyl-CoA:NAD+ oxidoreductase (EC 1.1.1.157, 1.1.1.35), encoded by ehhadh or hadh. KEGG R06941.

Genes: ehhadh, hadha, echs1, hadh